One subsystem of EMBL GEMs Eubacterium uniforme ATCC 35992, a genome-scale metabolic model of Eubacterium uniforme ATCC 35992: 10 reactions and 11 genes.
The model file names no subsystems; reactions are grouped by the subsystem or pathway that their identifiers have in BiGG, VMH, KEGG or MetaCyc, so a group may be only a fragment of its pathway.

1. Phosphoribosylpyrophosphate synthetase, EC 2.7.6.1
   ATP + Alpha-D-Ribose 5-phosphate ⇌ AMP + H+ + 5-Phospho-alpha-D-ribose 1-diphosphate  (cytosol)
   Genes: WP_078766610.1

2. ATP phosphoribosyltransferase, EC 2.4.2.17
   ATP + 5-Phospho-alpha-D-ribose 1-diphosphate → Diphosphate + 1-(5-Phosphoribosyl)-ATP  (cytosol)
   Genes: WP_078764910.1

3. Phosphoribosyl-ATP pyrophosphatase, EC 3.6.1.31
   H2O + 1-(5-Phosphoribosyl)-ATP → H+ + Diphosphate + 1-(5-Phosphoribosyl)-AMP  (cytosol)

4. Phosphoribosyl-AMP cyclohydrolase, EC 3.5.4.19
   H2O + 1-(5-Phosphoribosyl)-AMP → 1-(5-Phosphoribosyl)-5-[(5-phosphoribosylamino)methylideneamino]imidazole-4-carboxamide  (cytosol)
   Genes: WP_078764913.1

5. 1-(5-phosphoribosyl)-5-[(5-phosphoribosylamino)methylideneamino)imidazole-4-carboxamide isomerase, EC 5.3.1.16
   1-(5-Phosphoribosyl)-5-[(5-phosphoribosylamino)methylideneamino]imidazole-4-carboxamide ⇌ 5-[(5-phospho-1-deoxyribulos-1-ylamino)methylideneamino]-1-(5-phosphoribosyl)imidazole-4-carboxamide  (cytosol)
   Genes: WP_078765275.1

6. Imidazole-glycerol-3-phosphate synthase, EC 4.1.3.-
   L-Glutamine + 5-[(5-phospho-1-deoxyribulos-1-ylamino)methylideneamino]-1-(5-phosphoribosyl)imidazole-4-carboxamide → 5-Amino-1-(5-Phospho-D-ribosyl)imidazole-4-carboxamide + D-erythro-1-(Imidazol-4-yl)glycerol 3-phosphate + L-Glutamate + H+  (cytosol)
   Genes: WP_078767090.1 or WP_078767091.1 or (WP_078767090.1 and WP_078767091.1)

7. Imidazoleglycerol-phosphate dehydratase, EC 4.2.1.19
   D-erythro-1-(Imidazol-4-yl)glycerol 3-phosphate → H2O + 3-(Imidazol-4-yl)-2-oxopropyl phosphate  (cytosol)
   Genes: WP_078764912.1

8. Histidinol-phosphate transaminase, EC 2.6.1.9
   L-Glutamate + 3-(Imidazol-4-yl)-2-oxopropyl phosphate → 2-Oxoglutarate + L-Histidinol phosphate  (cytosol)
   Genes: WP_078767080.1

9. Histidinol-phosphatase, EC 3.1.3.15
   H2O + L-Histidinol phosphate → L-Histidinol + Phosphate  (cytosol)
   Genes: WP_078766292.1 or WP_078766402.1

10. Histidinol dehydrogenase, EC 1.1.1.23
   H2O + L-Histidinol + 2 NAD+ → 3 H+ + L-Histidine + 2 NADH  (cytosol)
   Genes: WP_078764911.1

Subsystem: Histidine metabolism